A KEGG organism pathway
Organism: Nyctereutes procyonoides (raccoon dog) (Eukaryotes > Animals > Mammals > Carnivora)
Genes are placed on KEGG's reference pathway by orthology. The organism may not use every step.

Interactions and regulation (reference wiring, genes placed by orthology):
- Key: -> activation, -| inhibition, => induced expression, =| repressed expression, --- binding, -+- dissociation, ..> indirect effect, -/- lost interaction, ... state change.
- CRH -> CRHR1/CRHR2
- CRHR1/CRHR2 -> GNAS/129497848 [GNAS]/129512833 [GNAS]
- GNAS/129497848 [GNAS]/129512833 [GNAS] -> ADCY2 group (ADCY2, ADCY3, ADCY4, ADCY5, ADCY6, ADCY7, ADCY8, ADCY9, 129515724 [ADCY1], 129516202 [ADCY1])
- ADCY2 group -> 3',5'-Cyclic AMP
- 3',5'-Cyclic AMP -> PRKACB/PRKACA
- PRKACB/PRKACA -> CACNA1C group (CACNA1C, CACNA1D, CACNA1F, CACNA1S)
- PRKACB/PRKACA -> RAP1A/RAP1B; CREB1 group (CREB1, ATF2, ATF4, CREB3L4, CREB3, CREB3L1, CREB3L2, CREB3L3, CREB5, ATF6B, 129518269 [CREB1]) (phosphorylation)
- RAP1A/RAP1B -> BRAF
- BRAF -> MAP2K1/MAP2K2 (phosphorylation)
- MAP2K1/MAP2K2 -> MAPK1/MAPK3/129502349 [ERK] (phosphorylation)
- MAPK1/MAPK3/129502349 [ERK] -> NR4A1 (phosphorylation)
- NR4A1 => POMC
- CREB1 group => POMC
- the complex of MEN1 + ASH2L group (ASH2L, RBBP5, WDR5B, WDR5, KMT2A, KMT2D) => CDKN2C; CDKN2B; 129495075 [CDKN2A]; CDKN1B
- 129495075 [CDKN2A] -| the complex of CCND1 + CDK4/CDK6
- the complex of CCND1 + CDK4/CDK6 phosphorylates RB1
- RB1 -/- E2F1/E2F2/E2F3
- CDKN2B -| the complex of CCND1 + CDK4/CDK6
- CDKN2C -| the complex of CCND1 + CDK4/CDK6
- CDKN1B -| the complex of CDK2 + CCNE1/CCNE2/129497562 [CCNE]
- the complex of CDK2 + CCNE1/CCNE2/129497562 [CCNE] phosphorylates RB1
- RASD1 -/- GNAI1/GNAI3/GNAI2
- GNAI1/GNAI3/GNAI2 -| ADCY2 group
- Calcium cation -> CAMK2B group (CAMK2B, CAMK2G, CAMK2A, CAMK2D)
- CAMK2B group -> RAP1A/RAP1B
- 2,3,7,8-Tetrachlorodibenzodioxin --- the complex of AHR + AIP/AIPL1
- the complex of AHR + ARNT => CDKN1B
- CDKN1A -| the complex of CDK2 + CCNE1/CCNE2/129497562 [CCNE]
- USP8 -> EGFR
- EGFR -> MAPK1/MAPK3/129502349 [ERK] (indirect effect)
- POMC -> the complex of MRAP + 129495431 [MC2R]/129514502 [MC2R]
- AGT -> AGTR1
- AGTR1 -> GNAQ/GNA11
- GNAQ/GNA11 -> PLCB1 group (PLCB1, PLCB2, PLCB4, PLCB3)
- PLCB1 group -> D-myo-Inositol 1,4,5-trisphosphate
- D-myo-Inositol 1,4,5-trisphosphate -> ITPR1/ITPR2/ITPR3
- 129495431 [MC2R]/129514502 [MC2R] -> GNAS/129497848 [GNAS]/129512833 [GNAS]
- PRKACB/PRKACA -| KCNK2
- PRKACB/PRKACA -> NR5A1; NR4A1; SP1; PBX1; CREB1 group
- NR5A1 => 129502591 [CYP11B1]; 129493641 [CYP17A]; STAR; NCEH1
- CREB1 group => STAR; 129502591 [CYP11B1]; 129493641 [CYP17A]; NCEH1
- PBX1 => 129502591 [CYP11B1]; 129493641 [CYP17A]; STAR; NCEH1
- SP1 => 129502591 [CYP11B1]; 129493641 [CYP17A]; STAR; NCEH1
- NR4A1 => 129502591 [CYP11B1]; 129493641 [CYP17A]; STAR; NCEH1
- Calcium cation -| KCNK2
- WNT2B group (WNT2B, WNT2, WNT3, WNT3A, WNT4, WNT5B, WNT5A, WNT6, WNT7B, WNT7A, WNT8A, WNT8B, WNT9B, WNT9A, WNT10A, WNT10B, WNT11, WNT16, WNT1) -> FZD1 group (FZD1, FZD7, FZD2, FZD3, FZD4, FZD8, FZD5, FZD6, FZD10, FZD9)
- FZD1 group -> DVL2/DVL1/DVL3
- DVL2/DVL1/DVL3 -| GSK3B
- GSK3B -| the complex of APC/APC2 + AXIN1/AXIN2 + CTNNB1 (phosphorylation)
- the complex of APC/APC2 + AXIN1/AXIN2 + CTNNB1 -> TCF7 group (TCF7, TCF7L1, TCF7L2, LEF1)

Genes:
- CRH (129505285): corticoliberin [K05256]
- CRHR1 (129493694): corticotropin-releasing factor receptor 1 isoform X1 [K04578]
- CRHR2 (129502837): corticotropin-releasing factor receptor 2 isoform X1 [K04579]
- GNAS (129497792): guanine nucleotide-binding protein G(s) subunit alpha isoforms XLas isoform X1 [K04632]
- 129497848: guanine nucleotide-binding protein G(s) subunit alpha [K04632]
- 129512833: guanine nucleotide-binding protein G(s) subunit alpha [K04632]
- 129515724: adenylate cyclase 1 [K08041; EC 4.6.1.1]
- 129516202: adenylate cyclase 1 [K08041; EC 4.6.1.1]
- ADCY2 (129498939): adenylate cyclase type 2 [K08042; EC 4.6.1.1]
- ADCY3 (129510932): adenylate cyclase type 3 [K08043; EC 4.6.1.1]
- ADCY4 (129499511): adenylate cyclase type 4 isoform X1 [K08044; EC 4.6.1.1]
- ADCY5 (129503910): adenylate cyclase type 5 [K08045; EC 4.6.1.1]
- ADCY6 (129517234): adenylate cyclase type 6 isoform X1 [K08046; EC 4.6.1.1]
- ADCY7 (129513386): adenylate cyclase type 7 isoform X1 [K08047; EC 4.6.1.1]
- ADCY8 (129502672): adenylate cyclase type 8 [K08048; EC 4.6.1.1]
- ADCY9 (129519450): adenylate cyclase type 9 [K08049; EC 4.6.1.1]
- PRKACB (129519960): cAMP-dependent protein kinase catalytic subunit beta isoform X1 [K04345; EC 2.7.11.11]
- PRKACA (129521768): cAMP-dependent protein kinase catalytic subunit alpha isoform X1 [K04345; EC 2.7.11.11]
- CREB1 (129522997): cyclic AMP-responsive element-binding protein 1 isoform X1 [K05870]
- 129518269: cyclic AMP-responsive element-binding protein 1-like [K05870]
- ATF2 (129498595): cyclic AMP-dependent transcription factor ATF-2 isoform X1 [K04450]
- ATF4 (129511576): cyclic AMP-dependent transcription factor ATF-4 [K04374]
- CREB3L4 (129508719): cyclic AMP-responsive element-binding protein 3-like protein 4 isoform X1 [K09048]
- CREB3 (129494799): cyclic AMP-responsive element-binding protein 3 isoform X1 [K09048]
- CREB3L1 (129503105): cyclic AMP-responsive element-binding protein 3-like protein 1 [K09048]
- CREB3L2 (129515926): cyclic AMP-responsive element-binding protein 3-like protein 2 [K09048]
- CREB3L3 (129522278): cyclic AMP-responsive element-binding protein 3-like protein 3 [K09048]
- CREB5 (129502771): cyclic AMP-responsive element-binding protein 5 isoform X1 [K09047]
- ATF6B (129513003): cyclic AMP-dependent transcription factor ATF-6 beta isoform X1 [K09049]
- MEN1 (129503198): menin isoform X1 [K14970]
- ASH2L (129515980): set1/Ash2 histone methyltransferase complex subunit ASH2 [K14964]
- RBBP5 (129515204): retinoblastoma-binding protein 5 isoform X1 [K14961]
- WDR5B (129503794): WD repeat-containing protein 5B [K14963]
- WDR5 (129510847): WD repeat-containing protein 5 [K14963]
- KMT2A (129496993): histone-lysine N-methyltransferase 2A isoform X1 [K09186; EC 2.1.1.354]
- KMT2D (129517321): histone-lysine N-methyltransferase 2D isoform X1 [K09187; EC 2.1.1.354]
- CDKN2C (129520495): cyclin-dependent kinase 4 inhibitor C [K06622]
- CDKN2B (129495074): cyclin-dependent kinase 4 inhibitor B [K04685]
- 129495075: cyclin-dependent kinase inhibitor 2A-like isoform X1 [K06621]
- CDK4 (129511485): cyclin-dependent kinase 4 [K02089; EC 2.7.11.22]
- CDK6 (129498092): cyclin-dependent kinase 6 [K02091; EC 2.7.11.22]
- CCND1 (129502968): G1/S-specific cyclin-D1 [K04503]
- RB1 (129516428): retinoblastoma-associated protein isoform X1 [K06618]
- E2F1 (129496621): transcription factor E2F1 [K17454]
- E2F2 (129514246): transcription factor E2F2 [K09389]
- E2F3 (129507839): transcription factor E2F3 isoform X1 [K06620]
- RASD1 (129497757): dexamethasone-induced Ras-related protein 1 isoform X1 [K07843]
- GNAI1 (129494269): guanine nucleotide-binding protein G(i) subunit alpha-1 [K04630]
- GNAI3 (129519569): guanine nucleotide-binding protein G(i) subunit alpha-3 [K04630]
- GNAI2 (129522106): guanine nucleotide-binding protein G(i) subunit alpha-2 [K04630]
- AHR (129502884): aryl hydrocarbon receptor [K09093]
- AIP (129503038): AH receptor-interacting protein isoform X1 [K17767]
- AIPL1 (129497750): aryl-hydrocarbon-interacting protein-like 1 [K17767]
- ARNT (129501302): aryl hydrocarbon receptor nuclear translocator [K09097]
- CDKN1B (129517176): cyclin-dependent kinase inhibitor 1B [K06624]
- CDK2 (129511299): cyclin-dependent kinase 2 isoform X1 [K02206; EC 2.7.11.22]
- CCNE1 (129501012): G1/S-specific cyclin-E1 [K06626]
- CCNE2 (129495669): G1/S-specific cyclin-E2 [K06626]
- 129497562: G1/S-specific cyclin-E1 [K06626]
- CDKN1A (129512989): cyclin-dependent kinase inhibitor 1 [K06625]
- CACNA1C (129503382): LOW QUALITY PROTEIN: voltage-dependent L-type calcium channel subunit alpha-1C [K04850]
- CACNA1D (129521343): voltage-dependent L-type calcium channel subunit alpha-1D [K04851]
- CACNA1F (129517804): voltage-dependent L-type calcium channel subunit alpha-1F isoform X1 [K04853]
- CACNA1S (129505985): voltage-dependent L-type calcium channel subunit alpha-1S [K04857]
- CAMK2B (129515997): calcium/calmodulin-dependent protein kinase type II subunit beta isoform X1 [K04515; EC 2.7.11.17]
- CAMK2G (129509461): calcium/calmodulin-dependent protein kinase type II subunit gamma isoform X1 [K04515; EC 2.7.11.17]
- CAMK2A (129509507): calcium/calmodulin-dependent protein kinase type II subunit alpha isoform X1 [K04515; EC 2.7.11.17]
- CAMK2D (129521159): calcium/calmodulin-dependent protein kinase type II subunit delta isoform X1 [K04515; EC 2.7.11.17]
- RAP1A (129501387): ras-related protein Rap-1A [K04353]
- RAP1B (129511430): ras-related protein Rap-1b [K07836]
- BRAF (129515848): serine/threonine-protein kinase B-raf isoform X1 [K04365; EC 2.7.11.1]
- MAP2K1 (129506345): dual specificity mitogen-activated protein kinase kinase 1 [K04368; EC 2.7.12.2]
- MAP2K2 (129522322): dual specificity mitogen-activated protein kinase kinase 2 [K04369; EC 2.7.12.2]
- 129502349: mitogen-activated protein kinase 1/3 [K04371; EC 2.7.11.24]
- MAPK1 (129507918): mitogen-activated protein kinase 1 [K04371; EC 2.7.11.24]
- MAPK3 (129519082): mitogen-activated protein kinase 3 [K04371; EC 2.7.11.24]
- NR4A1 (129517389): nuclear receptor subfamily 4 group A member 1 [K04465]
- EGFR (129494118): epidermal growth factor receptor isoform X1 [K04361; EC 2.7.10.1]
- USP8 (129506337): ubiquitin carboxyl-terminal hydrolase 8 [K11839; EC 3.4.19.12]
- POMC (129511116): pro-opiomelanocortin [K05228]
- 129495431: adrenocorticotropic hormone receptor [K04200]
- 129514502: adrenocorticotropic hormone receptor [K04200]
- MRAP (129502024): melanocortin-2 receptor accessory protein [K22398]
- PDE8A (129510246): high affinity cAMP-specific and IBMX-insensitive 3',5'-cyclic phosphodiesterase 8A isoform X1 [K18437; EC 3.1.4.53]
- PDE8B (129521078): high affinity cAMP-specific and IBMX-insensitive 3',5'-cyclic phosphodiesterase 8B isoform X1 [K18437; EC 3.1.4.53]
- PDE11A (129498806): dual 3',5'-cyclic-AMP and -GMP phosphodiesterase 11A [K13298; EC 3.1.4.17, 3.1.4.35]
- NR5A1 (129513885): steroidogenic factor 1 [K08560]
- SP1 (129517345): transcription factor Sp1 isoform X1 [K04684]
- PBX1 (129515224): pre-B-cell leukemia transcription factor 1 isoform X1 [K09355]
- 129502591: cytochrome P450 11B1, mitochondrial-like isoform X1 [K00497; EC 1.14.15.4]
- 129493641: steroid 17-alpha-hydroxylase/17,20 lyase [K00512; EC 1.14.14.19, 1.14.14.32]
- STAR (129515671): steroidogenic acute regulatory protein, mitochondrial [K16931]
- NCEH1 (129498949): neutral cholesterol ester hydrolase 1 isoform X1 [K14349; EC 3.1.1.-]
- ARMC5 (129519969): armadillo repeat-containing protein 5 [K22499]
- AGT (129499243): angiotensinogen [K09821]
- AGTR1 (129507359): type-1 angiotensin II receptor [K04166]
- GNAQ (129500644): guanine nucleotide-binding protein G(q) subunit alpha [K04634]
- GNA11 (129522061): guanine nucleotide-binding protein subunit alpha-11 [K04635]
- PLCB1 (129496894): 1-phosphatidylinositol 4,5-bisphosphate phosphodiesterase beta-1 isoform X1 [K05858; EC 3.1.4.11]
- PLCB2 (129504276): 1-phosphatidylinositol 4,5-bisphosphate phosphodiesterase beta-2 isoform X1 [K05858; EC 3.1.4.11]
- PLCB4 (129497646): 1-phosphatidylinositol 4,5-bisphosphate phosphodiesterase beta-4 isoform X1 [K05858; EC 3.1.4.11]
- PLCB3 (129500550): 1-phosphatidylinositol 4,5-bisphosphate phosphodiesterase beta-3 [K05858; EC 3.1.4.11]
- ITPR1 (129521608): inositol 1,4,5-trisphosphate receptor type 1 isoform X1 [K04958]
- ITPR2 (129505465): inositol 1,4,5-trisphosphate receptor type 2 [K04959]
- ITPR3 (129512495): inositol 1,4,5-trisphosphate receptor type 3 isoform X1 [K04960]
- KCNK2 (129506035): potassium channel subfamily K member 2 isoform X1 [K04913]
- CACNA1G (129506710): voltage-dependent T-type calcium channel subunit alpha-1G isoform X1 [K04854]
- CACNA1H (129519824): voltage-dependent T-type calcium channel subunit alpha-1H [K04855]
- CACNA1I (129511858): voltage-dependent T-type calcium channel subunit alpha-1I [K04856]
- ORAI1 (129508071): calcium release-activated calcium channel protein 1 [K16056]
- KCNA4 (129504978): potassium voltage-gated channel subfamily A member 4 [K04877]
- KCNK3 (129510978): potassium channel subfamily K member 3 [K04914]
- LDLR (129521725): low-density lipoprotein receptor [K12473]
- SCARB1 (129507552): scavenger receptor class B member 1 isoform X1 [K13885]
- 129506407: cholesterol side-chain cleavage enzyme, mitochondrial [K00498; EC 1.14.15.6]
- 129501295: 3 beta-hydroxysteroid dehydrogenase/Delta 5-->4-isomerase [K00070; EC 1.1.1.145, 5.3.3.1]
- 129513000: steroid 21-hydroxylase isoform X1 [K00513; EC 1.14.14.16]
- FH (129508830): fumarate hydratase, mitochondrial [K01679; EC 4.2.1.2]
- WNT1 (129517408): proto-oncogene Wnt-1 [K03209]
- WNT2B (129501220): protein Wnt-2b isoform X1 [K00182]
- WNT2 (129502893): protein Wnt-2 [K00182]
- WNT3 (129506798): LOW QUALITY PROTEIN: proto-oncogene Wnt-3 [K00312]
- WNT3A (129515047): protein Wnt-3a [K00312]
- WNT4 (129513678): protein Wnt-4 isoform X1 [K00408]
- WNT5B (129503341): protein Wnt-5b isoform X1 [K00444]
- WNT5A (129521805): protein Wnt-5a isoform X1 [K00444]
- WNT6 (129523023): protein Wnt-6 [K00445]
- WNT7B (129511925): protein Wnt-7b isoform X1 [K00572]
- WNT7A (129521980): protein Wnt-7a [K00572]
- WNT8A (129494611): protein Wnt-8a [K00714]
- WNT8B (129493561): protein Wnt-8b [K00714]
- WNT9B (129500703): protein Wnt-9b [K01064]
- WNT9A (129514999): protein Wnt-9a [K01064]
- WNT10A (129522994): protein Wnt-10a [K01357]
- WNT10B (129517200): protein Wnt-10b [K01357]
- WNT11 (129506696): protein Wnt-11 [K01384]
- WNT16 (129502963): protein Wnt-16 isoform X1 [K01558]
- FZD1 (129498263): frizzled-1 [K02432]
- FZD7 (129522877): frizzled-7 isoform X1 [K02432]
- FZD2 (129510346): frizzled-2 [K02235]
- FZD3 (129493707): frizzled-3 [K02329]
- FZD4 (129506743): frizzled-4 [K02354]
- FZD8 (129499073): frizzled-8 [K02375]
- FZD5 (129522741): LOW QUALITY PROTEIN: frizzled-5 [K02375]
- FZD6 (129495713): frizzled-6 isoform X1 [K02376]
- FZD10 (129508175): frizzled-10 [K02842]
- FZD9 (129519529): frizzled-9 [K02842]
- DVL2 (129496981): segment polarity protein dishevelled homolog DVL-2 isoform X1 [K02353]
- DVL1 (129497764): segment polarity protein dishevelled homolog DVL-1 isoform X1 [K02353]
- DVL3 (129498669): segment polarity protein dishevelled homolog DVL-3 isoform X1 [K02353]
- GSK3B (129503652): glycogen synthase kinase-3 beta isoform X1 [K03083; EC 2.7.11.26]
- AXIN1 (129519365): axin-1 isoform X1 [K02157]
- AXIN2 (129507164): axin-2 isoform X1 [K04385]
- CTNNB1 (129506984): catenin beta-1 [K02105]
- APC (129519526): adenomatous polyposis coli protein isoform X1 [K02085]
- APC2 (129521503): LOW QUALITY PROTEIN: adenomatous polyposis coli protein 2 [K02085]
- TCF7 (129494859): transcription factor 7 isoform X1 [K02620]
- TCF7L1 (129510910): transcription factor 7-like 1 [K04490]
- TCF7L2 (129493862): transcription factor 7-like 2 isoform X1 [K04491]
- LEF1 (129521205): lymphoid enhancer-binding factor 1 isoform X1 [K04492]

Compounds on the reference map, across all species:
AMP; Calcium cation; Cholesterol; Potassium cation; Progesterone; 3',5'-Cyclic AMP; Cortisol; 17alpha-Hydroxyprogesterone; D-myo-Inositol 1,4,5-trisphosphate; Pregnenolone; 17alpha-Hydroxypregnenolone; 11-Deoxycortisol; 2,3,7,8-Tetrachlorodibenzodioxin

This pathway is Cushing syndrome - Nyctereutes procyonoides (raccoon dog).
KEGG pathway npo04934
Class: Human Diseases > Endocrine and metabolic disease

Cushing syndrome (CS) is a rare disorder resulting from prolonged exposure to excess glucocorticoids via exogenous and endogenous sources. The typical clinical features of CS are related to hypercortisolism and include accumulation of central fat, moon facies, neuromuscular weakness, osteoporosis or bone fractures, metabolic complications, and mood changes. Traditionally, endogenous CS is classified as adrenocorticotropic hormone (ACTH)-dependent (about 80%) or ACTH- independent (about 20%). Among ACTH-dependent forms, pituitary corticotroph adenoma (Cushing's disease) is most common. Most pituitary tumors are sporadic, resulting from monoclonal expansion of a single mutated cell. Recently recurrent activating somatic driver mutations in the ubiquitin-specific protease 8 gene (USP8) were identified in almost half of corticotroph adenoma. Germline mutations in MEN1 (encoding menin), AIP (encoding aryl-hydrocarbon receptor-interacting protein), PRKAR1A (encoding cAMP-dependent protein kinase type I alpha regulatory subunit) and CDKN1B (encoding cyclin-dependent kinase inhibitor 1B; also known as p27 Kip1) have been identified in familial forms of pituitary adenomas. However, the frequency of familial pituitary adenomas is less than 5% in patients with pituitary adenomas. Among ACTH-independent CS, adrenal adenoma is most common. Rare adrenal causes of CS include primary bilateral macronodular adrenal hyperplasia (BMAH) or primary pigmented nodular adrenocortical disease (PPNAD).

Related pathways:
- Citrate cycle (TCA cycle); Steroid hormone biosynthesis; Calcium signaling pathway; cAMP signaling pathway; Cell cycle; Wnt signaling pathway; Cortisol synthesis and secretion; Aldosterone-regulated sodium reabsorption
